D-alanine biosynthesis in Cruoricaptor ignavus

Class: Amino-acid biosynthesis. Proteins placed by automatic annotation (unreviewed entries).

Sub-pathway: D-alanine from L-alanine
Step 1 of 1: alanine racemase (EC 5.1.1.1). Genes: SAMN05443429_10793 (A0A1M6FQ52)
  L-alanine = D-alanine [RHEA:20249]
